Prephenate biosynthesis in Leptospira semungkisensis

Class: Metabolic intermediate biosynthesis. Proteins placed by automatic annotation (unreviewed entries).

Sub-pathway: prephenate from chorismate
Step 1 of 1: chorismate mutase (EC 5.4.99.5); prephenate dehydratase (EC 4.2.1.51). Genes: pheA (EHO59_08225, A0A4R9G0W9)
  chorismate = prephenate [RHEA:13897]
  prephenate + H(+) = 3-phenylpyruvate + CO2 + H2O [RHEA:21648]
